A KEGG organism pathway
Organism: Prevotella fusca (Prokaryotes > Bacteria > Bacteroidota > Prevotella)
Derived from the reference map by orthology, which does not show that the pathway is active here.

Reactions:
L-Methionine => S-Adenosyl-L-methionine. Orthophosphate + Diphosphate + S-Adenosyl-L-methionine <=> ATP + L-Methionine + H2O (R00177, EC 2.5.1.6). Catalysed by S-adenosylmethionine synthetase: ADJ77_10425, ADJ77_07215.
cis-beta-D-Glucosyl-2-hydroxycinnamate => cis-2-Hydroxycinnamate. cis-beta-D-Glucosyl-2-hydroxycinnamate + H2O <=> cis-2-Hydroxycinnamate + D-Glucose (R04998, EC 3.2.1.21). Catalysed by beta-glucosidase: ADJ77_01630.

The pathway described above: Biosynthesis of various plant secondary metabolites - Prevotella fusca
KEGG pathway pfus00999
Class: Metabolism > Biosynthesis of other secondary metabolites
